N(7)-methylguanine-tRNA biosynthesis in Noviherbaspirillum humi

Class: tRNA modification. Proteins placed by automatic annotation (unreviewed entries).

Member: tRNA (guanine(46)-N(7))-methyltransferase (EC 2.1.1.33). Genes: trmB (SAMN06265795_102627, A0A239EBL1)
  guanosine(46) in tRNA + S-adenosyl-L-methionine = N(7)-methylguanosine(46) in tRNA + S-adenosyl-L-homocysteine [RHEA:42708]
